# Borreliella burgdorferi K74

Carbohydrate-active enzymes of this genome, by CAZy family (locus or protein name [GenBank protein]).
Taxonomy ID: 139
Lineage: cellular organisms; Bacteria; Pseudomonadati; Spirochaetota; Spirochaetia; Spirochaetales; Borreliaceae; Borreliella
Glycoside Hydrolases (GH) in 8 proteins; GlycosylTransferases (GT) in 8 proteins; Carbohydrate Esterases (CE) in 1 proteins; Carbohydrate-Binding Modules (CBM) in 3 proteins

GH3 (2): FIT32_00002 [CAP3157252.1]; FIT32_00625 (BglX) [CAP3196009.1]
GH23 (1): FIT32_00258 (MltE) [CAP3172611.1]
GH63 (1): FIT32_00375 (TreA) [CAP3180276.1]
GH77 (1): FIT32_00162 [CAP3167092.1]
GHnc (3): FIT32_00743 (RlpA) [CAP3202553.1]; FIT32_00529 [CAP3189891.1]; FIT32_00717 (MltG) [CAP3200983.1]
GT2 (2): FIT32_00190 (LapB) [CAP3168561.1]; FIT32_00573 (WcaA) [CAP3192832.1]
GT4 (1): FIT32_00453 (RfaB) [CAP3184788.1]
GT28 (1): FIT32_00775 (MurG) [CAP3204202.1]
GT51 (1): FIT32_00740 (MrcA) [CAP3202320.1]
GT119 (2): FIT32_00727 (RodA) [CAP3201572.1]; FIT32_00301 (FtsW) [CAP3175218.1]
GTnc (1): FIT32_00672 [CAP3198832.1]
CE9 (1): FIT32_00147 (NagA) [CAP3166187.1]
CBM50 (1): FIT32_00770 (NlpD) [CAP3203957.1]
CBM50+CBM50 (1): FIT32_00261 (LysM) [CAP3172788.1]
CBM50+CBM50+CBM50+CBM50+CBM50 (1): FIT32_00631 (LysM) [CAP3196333.1]